3,4-dihydroxybenzoate biosynthesis in Amycolatopsis echigonensis

Class: Aromatic compound metabolism. Proteins placed by automatic annotation (unreviewed entries).

Sub-pathway: 3,4-dihydroxybenzoate from 3-dehydroquinate
Step 2 of 2: 3-dehydroshikimate dehydratase (EC 4.2.1.118). Genes: ATK30_6675 (A0A2N3WPE2)
  3-dehydroshikimate = 3,4-dihydroxybenzoate + H2O [RHEA:24848]
